# Protein biosynthesis > organelle machinery > mitochondrial ribosome > large ribosomal subunit proteome > component mtRPL23

Organism: Actinidia chinensis
Source: MapMan bin assignment (PLAZA 5.0)

Genes assigned to this bin (1):
- Actinidia28864

Identifier: 17.7.1.1.22
Parent bin: Protein biosynthesis > organelle machinery > mitochondrial ribosome > large ribosomal subunit proteome
